Organism: Syntrophaceticus schinkii. Proteins placed by automatic annotation (unreviewed entries).

Sub-pathway: L-tryptophan from chorismate
Step 3 of 5: phosphoribosylanthranilate isomerase (EC 5.3.1.24). Genes: trpF (SSCH_80016, A0A0B7MI58)
  N-(5-phospho-beta-D-ribosyl)anthranilate = 1-(2-carboxyphenylamino)-1-deoxy-D-ribulose 5-phosphate [RHEA:21540]
Step 4 of 5: indole-3-glycerol-phosphate synthase (EC 4.1.1.48). Genes: trpC (SSCH_890001, A0A0B7MRY2)
  1-(2-carboxyphenylamino)-1-deoxy-D-ribulose 5-phosphate + H(+) = (1S,2R)-1-C-(indol-3-yl)glycerol 3-phosphate + CO2 + H2O [RHEA:23476]
Step 5 of 5: tryptophan synthase (EC 4.2.1.20). Genes: SSCH_1500009 (A0A0B7MJL2), trpB (SSCH_890002, A0A0B7MQJ9)
  (1S,2R)-1-C-(indol-3-yl)glycerol 3-phosphate + L-serine = D-glyceraldehyde 3-phosphate + L-tryptophan + H2O [RHEA:10532]

Pathway: L-tryptophan biosynthesis (amino-acid biosynthesis) in Syntrophaceticus schinkii.
